L-lysine biosynthesis via DAP pathway in Rossellomorea aquimaris

Class: Amino-acid biosynthesis. Proteins placed by automatic annotation (unreviewed entries).

Sub-pathway: (S)-tetrahydrodipicolinate from L-aspartate
Step 1 of 4: aspartate kinase (EC 2.7.2.4). Genes: BHE18_19875 (A0A1J6VZK8), BHE18_05960 (A0A1J6W3J3), BHE18_13910 (A0A1J6W547)
  L-aspartate + ATP = 4-phospho-L-aspartate + ADP [RHEA:23776]
Step 2 of 4: aspartate-semialdehyde dehydrogenase (EC 1.2.1.11). Genes: asd (BHE18_05965, A0A1J6W213)
  L-aspartate 4-semialdehyde + phosphate + NADP(+) = 4-phospho-L-aspartate + NADPH + H(+) [RHEA:24284]
Step 3 of 4: 4-hydroxy-tetrahydrodipicolinate synthase (EC 4.3.3.7). Genes: dapA (BHE18_05955, A0A1J6WXQ5)
  L-aspartate 4-semialdehyde + pyruvate = (2S,4S)-4-hydroxy-2,3,4,5-tetrahydrodipicolinate + H2O + H(+) [RHEA:34171]
Step 4 of 4: 4-hydroxy-tetrahydrodipicolinate reductase (EC 1.17.1.8). Genes: dapB (BHE18_09470, A0A1J6WTQ6)
  (S)-2,3,4,5-tetrahydrodipicolinate + NAD(+) + H2O = (2S,4S)-4-hydroxy-2,3,4,5-tetrahydrodipicolinate + NADH + H(+) [RHEA:35323]
  (S)-2,3,4,5-tetrahydrodipicolinate + NADP(+) + H2O = (2S,4S)-4-hydroxy-2,3,4,5-tetrahydrodipicolinate + NADPH + H(+) [RHEA:35331]

Sub-pathway: LL-2,6-diaminopimelate from (S)-tetrahydrodipicolinate (acetylase route)
Step 1 of 3: tetrahydrodipicolinate N-acetyltransferase (EC 2.3.1.89). Genes: dapH (BHE18_07120, A0A1J6WX22)
  (S)-2,3,4,5-tetrahydrodipicolinate + acetyl-CoA + H2O = L-2-acetamido-6-oxoheptanedioate + CoA [RHEA:13085]
Step 3 of 3: N-acetyldiaminopimelate deacetylase (EC 3.5.1.47). Genes: BHE18_07115 (A0A1J6W2L8)
  N-acetyl-(2S,6S)-2,6-diaminopimelate + H2O = (2S,6S)-2,6-diaminopimelate + acetate [RHEA:20405]

Sub-pathway: DL-2,6-diaminopimelate from LL-2,6-diaminopimelate
Step 1 of 1: diaminopimelate epimerase (EC 5.1.1.7). Genes: dapF (BHE18_10125, A0A1J6W465)
  (2S,6S)-2,6-diaminopimelate = meso-2,6-diaminopimelate [RHEA:15393]

Sub-pathway: L-lysine from DL-2,6-diaminopimelate
Step 1 of 1: diaminopimelate decarboxylase (EC 4.1.1.20). Genes: lysA (BHE18_15635, A0A1J6W8P5), lysA (BHE18_09025, A0A1J6WTE1)
  meso-2,6-diaminopimelate + H(+) = L-lysine + CO2 [RHEA:15101]
